Glycolysis in Mesorhizobium plurifarium

Class: Carbohydrate degradation. Proteins placed by automatic annotation (unreviewed entries).

Sub-pathway: D-glyceraldehyde 3-phosphate and glycerone phosphate from D-glucose
Step 2 of 4: glucose-6-phosphate isomerase (EC 5.3.1.9). Genes: pgi (MPL3356_220183, A0A090DRJ9)
  alpha-D-glucose 6-phosphate = beta-D-fructose 6-phosphate [RHEA:11816]
Step 3 of 4: diphosphate--fructose-6-phosphate 1-phosphotransferase (EC 2.7.1.90). Genes: pfp (MPL3356_190022, A0A090DN49)
  beta-D-fructose 6-phosphate + diphosphate = beta-D-fructose 1,6-bisphosphate + phosphate + H(+) [RHEA:13613]
Step 4 of 4: fructose-bisphosphate aldolase (EC 4.1.2.13). Genes: MPL3356_40465 (A0A090E2F2), cbbA (MPL3356_140016, A0A090ENU0), cfxB (MPL3356_110019, A0A090GGD7)
  beta-D-fructose 1,6-bisphosphate = D-glyceraldehyde 3-phosphate + dihydroxyacetone phosphate [RHEA:14729]

Sub-pathway: D-glyceraldehyde 3-phosphate from glycerone phosphate
Step 1 of 1: triose-phosphate isomerase (EC 5.3.1.1). Genes: tpiA (MPL3356_160166, A0A090DGG3)
  D-glyceraldehyde 3-phosphate = dihydroxyacetone phosphate [RHEA:18585]

Sub-pathway: pyruvate from D-glyceraldehyde 3-phosphate
Step 2 of 5: phosphoglycerate kinase (EC 2.7.2.3). Genes: cbbK (MPL3356_40466, A0A090E7Z5)
  (2R)-3-phosphoglycerate + ATP = (2R)-3-phospho-glyceroyl phosphate + ADP [RHEA:14801]
Step 3 of 5: phosphoglycerate mutase (2,3-diphosphoglycerate-dependent) (EC 5.4.2.11); phosphoglycerate mutase (2,3-diphosphoglycerate-independent) (EC 5.4.2.12). Genes: gpmA (MPL3356_70087, A0A090EBX1)
  (2R)-2-phosphoglycerate = (2R)-3-phosphoglycerate [RHEA:15901]
Step 4 of 5: phosphopyruvate hydratase (EC 4.2.1.11). Genes: eno (MPL3356_280077, A0A090DW55), eno (MPL3356_270014, A0A090FGT2)
  (2R)-2-phosphoglycerate = phosphoenolpyruvate + H2O [RHEA:10164]
Step 5 of 5: pyruvate kinase (EC 2.7.1.40). Genes: pykA (MPL3356_40415, A0A090E7T3)
  pyruvate + ATP = phosphoenolpyruvate + ADP + H(+) [RHEA:18157]
